Organism: Duganella flavida. Proteins placed by automatic annotation (unreviewed entries).

Sub-pathway: L-kynurenine from L-tryptophan
Step 1 of 2: tryptophan 2,3-dioxygenase (EC 1.13.11.11). Genes: kynA (GTP46_18145, A0A6L8KAT2)
  L-tryptophan + O2 = N-formyl-L-kynurenine [RHEA:24536]

Pathway: L-tryptophan degradation via kynurenine pathway (amino-acid degradation) in Duganella flavida.
